Lipid IV(A) biosynthesis in Methylobacterium aquaticum

Class: Glycolipid biosynthesis. Proteins placed by automatic annotation (unreviewed entries).

Sub-pathway: lipid IV(A) from (3R)-3-hydroxytetradecanoyl-[acyl-carrier-protein] and UDP-N-acetyl-alpha-D-glucosamine
Step 1 of 6: acyl-[acyl-carrier-protein]--UDP-N-acetylglucosamine O-acyltransferase (EC 2.3.1.129). Genes: lpxA (Maq22A_c20390, A0A0C6FJ71), lpxA (VP06_12755, A0A0J6SP08)
  a (3R)-hydroxyacyl-[ACP] + UDP-N-acetyl-alpha-D-glucosamine = a UDP-3-O-[(3R)-3-hydroxyacyl]-N-acetyl-alpha-D-glucosamine + holo-[ACP] [RHEA:67812]
Step 2 of 6: UDP-3-O-acyl-N-acetylglucosamine deacetylase (EC 3.5.1.108). Genes: lpxC (Maq22A_c26745, A0A0C6F634), lpxC (Maq22A_c12445, A0A0C6FFH0), lpxC (VP06_28225, A0A0J6UQE2)
  a UDP-3-O-[(3R)-3-hydroxyacyl]-N-acetyl-alpha-D-glucosamine + H2O = a UDP-3-O-[(3R)-3-hydroxyacyl]-alpha-D-glucosamine + acetate [RHEA:67816]
Step 6 of 6: tetraacyldisaccharide 4'-kinase (EC 2.7.1.130). Genes: lpxK (Maq22A_c25770, A0A0C6FXH9), lpxK (VP06_26660, A0A0J6URH8)
  a lipid A disaccharide + ATP = a lipid IVA + ADP + H(+) [RHEA:67840]
